Organism: Mesorhizobium muleiense. Proteins placed by automatic annotation (unreviewed entries).

Sub-pathway: D-glyceraldehyde 3-phosphate and glycerone phosphate from D-glucose
Step 2 of 4: glucose-6-phosphate isomerase (EC 5.3.1.9). Genes: pgi (SAMN05428953_104310, A0A1G8R9F2), pgiA (SAMN05428953_11458, A0A1G9B372)
  alpha-D-glucose 6-phosphate = beta-D-fructose 6-phosphate [RHEA:11816]
Step 3 of 4: diphosphate--fructose-6-phosphate 1-phosphotransferase (EC 2.7.1.90). Genes: pfp (SAMN05428953_10492, A0A1G8QM86)
  beta-D-fructose 6-phosphate + diphosphate = beta-D-fructose 1,6-bisphosphate + phosphate + H(+) [RHEA:13613]
Step 4 of 4: fructose-bisphosphate aldolase (EC 4.1.2.13). Genes: SAMN05428953_105172 (A0A1G8SCE0), SAMN05428953_114113 (A0A1G9BB17), SAMN05428953_12743 (A0A1G9HGW6)
  beta-D-fructose 1,6-bisphosphate = D-glyceraldehyde 3-phosphate + dihydroxyacetone phosphate [RHEA:14729]

Sub-pathway: D-glyceraldehyde 3-phosphate from glycerone phosphate
Step 1 of 1: triose-phosphate isomerase (EC 5.3.1.1). Genes: tpiA (SAMN05428953_106182, A0A1G8TU96), SAMN05428953_12741 (A0A1G9HFL7)
  D-glyceraldehyde 3-phosphate = dihydroxyacetone phosphate [RHEA:18585]

Sub-pathway: pyruvate from D-glyceraldehyde 3-phosphate
Step 2 of 5: phosphoglycerate kinase (EC 2.7.2.3). Genes: pgk (SAMN05428953_105171, A0A1G8SC84)
  (2R)-3-phosphoglycerate + ATP = (2R)-3-phospho-glyceroyl phosphate + ADP [RHEA:14801]
Step 3 of 5: phosphoglycerate mutase (2,3-diphosphoglycerate-dependent) (EC 5.4.2.11); phosphoglycerate mutase (2,3-diphosphoglycerate-independent) (EC 5.4.2.12). Genes: gpmA (SAMN05428953_103119, A0A1G8NZZ7)
  (2R)-2-phosphoglycerate = (2R)-3-phosphoglycerate [RHEA:15901]
Step 4 of 5: phosphopyruvate hydratase (EC 4.2.1.11). Genes: eno (SAMN05428953_102200, A0A1G8LBS1)
  (2R)-2-phosphoglycerate = phosphoenolpyruvate + H2O [RHEA:10164]
Step 5 of 5: pyruvate kinase (EC 2.7.1.40). Genes: SAMN05428953_105216 (A0A1G8SHD7)
  pyruvate + ATP = phosphoenolpyruvate + ADP + H(+) [RHEA:18157]

Pathway: glycolysis (carbohydrate degradation) in Mesorhizobium muleiense.
